Pyruvate fermentation to lactate in Orenia marismortui

Class: Fermentation. Proteins placed by automatic annotation (unreviewed entries).

Sub-pathway: (S)-lactate from pyruvate
Step 1 of 1: L-lactate dehydrogenase (EC 1.1.1.27). Genes: C7959_11738 (A0A4R8GZX5), ldh (C7959_1067, A0A4V3GYG3)
  (S)-lactate + NAD(+) = pyruvate + NADH + H(+) [RHEA:23444]
